L-nicotianamine biosynthesis

Organism: Cucumis melo
Source: MuskmelonCyc enzyme list, placed on PMN pathways by enzyme name (computationally predicted pathway/genome database)

Identifier: PWY-5957
Synonyms: NA biosynthesis
Pathway class: Secondary Metabolite Biosynthesis
Evidence in the reference record: experimental
References: PMID 14690510

Summary (from the reference record of this pathway):
L-nicotianamine (NA) is ubiquitous throughout the plant kingdom acting as general chelator and is implicated in the maintenance of Fe homeostasis. Several studies have shown that L-nicotianamine is involved in long distance transport of metal ions and is directly associated with the regulation of metal transfer within cells [PMID 12782722]. L-nicotianamine is present in all plant organs but is never secreted out. Thus, NA has a physiological role in iron-trafficking internally [PMID 10069850]. Studies with transgenic Nicotiana tabacum plants have shown that L-nicotianamine affects flower morphogenesis at very low concentrations, normal flower development requires higher NA concentrations. L-nicotianamine and iron are required for normal flower development [PMID 12782722].

Reaction steps:
1. S-adenosyl-L-methionine => 3 H+ + L-nicotianamine + 3 S-methyl-5'-thioadenosine (EC 2.5.1.43; 2.5.1.43-RXN)
   enzyme: nicotianamine synthase, encoded by MELO3C015257.2, MELO3C017475.2, MELO3C004184.2, MELO3C004185.2

Genes (4): MELO3C015257.2, MELO3C017475.2, MELO3C004184.2, MELO3C004185.2
